MapMan bin: Cell cycle organisation > mitosis and meiosis > meiotic recombination > meiotic crossover > class II interference-insensitive crossover pathway > MUS81-dependent pathway > MUS81-EME1 Holliday junction cleavage heterodimer > component EME1
Species: Arabidopsis thaliana
Database: MapMan bin assignment (PLAZA 5.0)
Identifier: 13.3.5.5.2.1.1.2
Parent bin: Cell cycle organisation > mitosis and meiosis > meiotic recombination > meiotic crossover > class II interference-insensitive crossover pathway > MUS81-dependent pathway > MUS81-EME1 Holliday junction cleavage heterodimer

Genes assigned to this bin (2):
- EME1A (essential meiotic endonuclease 1A)
- EME1B (essential meiotic endonuclease 1B)
